One subsystem of EMBL GEMs Nonomuraea maritima CGMCC 4 5681, a genome-scale metabolic model of Nonomuraea maritima CGMCC 4 5681: 12 reactions and 12 genes.
The model file names no subsystems; reactions are grouped by the subsystem or pathway that their identifiers have in BiGG, VMH, KEGG or MetaCyc, so a group may be only a fragment of its pathway.

1. Benzaldehyde dehydrogenase, EC 1.2.1.29
   H2O + Nicotinamide adenine dinucleotide + Benzaldehyde => 2 H+ + Nicotinamide adenine dinucleotide - reduced + Benzoate  (cytosol)
   Genes: WP_090759404.1 or WP_090763099.1

2. Benzoate CoA ligase, EC 6.2.1.25
   ATP + Coenzyme A + 4 H+ + Benzoate => AMP + Diphosphate + Benzoyl-CoA  (cytosol)
   Genes: WP_090764099.1

3. Succinyl:benzoate CoA transferase
   4 H+ + Succinyl-CoA + Benzoate <=> Succinate + Benzoyl-CoA  (cytosol)
   Genes: WP_090772656.1

4. Benzylsuccinate CoA-transferase, EC 2.8.3.15
   Succinyl-CoA + Benzylsuccinate <=> Succinate + Benzylsuccinyl-CoA  (cytosol)

5. Succinyl:4-hydroxybenzoate CoA transferase
   4-Hydroxybenzoate + Succinyl-CoA <=> Succinate + 4 hydroxybenoyl CoA  (cytosol)
   Genes: WP_090772656.1

6. 4-hydroxybenzoylCoA reducatse
   6 H+ + 4 hydroxybenoyl CoA + Ferredoxin (reduced form 4:2) => H2O + Benzoyl-CoA + Ferredoxin (oxidized form 4:2)  (cytosol)
   Genes: WP_090769456.1 and WP_090770543.1 and WP_090771862.1

7. Benzylsuccinyl-CoA dehydrogenase
   Flavin adenine dinucleotide reduced + E-Phenylitaconyl-CoA => Flavin adenine dinucleotide oxidized + Benzylsuccinyl-CoA  (cytosol)
   Genes: WP_090773111.1

8. Benzylsuccinate synthase, EC 4.1.99.11
   Fumarate + Toluene <=> Benzylsuccinate  (cytosol)

9. Phenylitaconyl-CoA hydratase, EC 4.2.1.-
   H2O + E-Phenylitaconyl-CoA <=> (Hydroxymethylphenyl)succinyl-CoA  (cytosol)
   Genes: WP_090768477.1

10. 2-[hydroxy(phenyl)methyl]-succinyl-CoA dehydrogenase
   Nicotinamide adenine dinucleotide + (Hydroxymethylphenyl)succinyl-CoA <=> H+ + Nicotinamide adenine dinucleotide - reduced + O-Succinylbenzoyl-CoA  (cytosol)
   Genes: WP_090758605.1 and WP_090761907.1

11. VNDH 2, EC 1.2.1.64
   H2O + Nicotinamide adenine dinucleotide + 4-Hydroxybenzaldehyde => 4-Hydroxybenzoate + 2 H+ + Nicotinamide adenine dinucleotide - reduced  (cytosol)
   Genes: WP_090759404.1 or WP_090762708.1

12. 4-hydroxybenzoate--coenzyme A ligase, EC 6.2.1.27
   4-Hydroxybenzoate + ATP + Coenzyme A => AMP + Diphosphate + 4 hydroxybenoyl CoA  (cytosol)
   Genes: WP_090764099.1

Subsystem: Aromatic Compound degradation